L-isoleucine biosynthesis in Isoptericola dokdonensis DS-3

Class: Amino-acid biosynthesis. Proteins placed by automatic annotation (unreviewed entries).

Sub-pathway: 2-oxobutanoate from pyruvate
Step 1 of 3: (R)-citramalate synthase (EC 2.3.3.21). Genes: leuA_1 (I598_0069, A0A168E6E8)
  pyruvate + acetyl-CoA + H2O = (3R)-citramalate + CoA + H(+) [RHEA:19045]

Sub-pathway: L-isoleucine from 2-oxobutanoate
Step 1 of 4: acetolactate synthase (EC 2.2.1.6). Genes: ilvB1 (I598_0059, A0A168E640), ilvH (I598_0060, A0A168E663)
  2 pyruvate + H(+) = (2S)-2-acetolactate + CO2 [RHEA:25249]
Step 2 of 4: ketol-acid reductoisomerase (NADP(+)) (EC 1.1.1.86); ketol-acid reductoisomerase [NAD(P)(+)] (EC 1.1.1.383). Genes: ilvC (I598_0061, A0A168E674)
  (2R)-2,3-dihydroxy-3-methylbutanoate + NADP(+) = (2S)-2-acetolactate + NADPH + H(+) [RHEA:22068]
  (2R,3R)-2,3-dihydroxy-3-methylpentanoate + NADP(+) = (S)-2-ethyl-2-hydroxy-3-oxobutanoate + NADPH + H(+) [RHEA:13493]
Step 3 of 4: dihydroxy-acid dehydratase (EC 4.2.1.9). Genes: ilvD_2 (I598_0053, A0A161I0Q3)
  (2R)-2,3-dihydroxy-3-methylbutanoate = 3-methyl-2-oxobutanoate + H2O [RHEA:24809]
  (2R,3R)-2,3-dihydroxy-3-methylpentanoate = (S)-3-methyl-2-oxopentanoate + H2O [RHEA:27694]
Step 3 of 4: dihydroxy-acid dehydratase (EC 4.2.1.9). Genes: ilvD_1 (I598_0051, A0A168E5T7)
  (2R,3R)-2,3-dihydroxy-3-methylpentanoate = (S)-3-methyl-2-oxopentanoate + H2O [RHEA:27694]
  (2R)-2,3-dihydroxy-3-methylbutanoate = 3-methyl-2-oxobutanoate + H2O [RHEA:24809]
Step 4 of 4: branched-chain-amino-acid transaminase (EC 2.6.1.42). Genes: ilvE (I598_0066, A0A168E6C0)
  L-leucine + 2-oxoglutarate = 4-methyl-2-oxopentanoate + L-glutamate [RHEA:18321]
  L-isoleucine + 2-oxoglutarate = (S)-3-methyl-2-oxopentanoate + L-glutamate [RHEA:24801]
  L-valine + 2-oxoglutarate = 3-methyl-2-oxobutanoate + L-glutamate [RHEA:24813]
